MapMan bin: Cell cycle organisation > cytokinesis > cell-plate formation > protein kinase (alpha-AURORA/AUR)
Species: Trifolium pratense
Database: MapMan bin assignment (PLAZA 5.0)
Identifier: 13.4.2.1
Parent bin: Cell cycle organisation > cytokinesis > cell-plate formation

Genes assigned to this bin (1):
- TPR.G12305
